Organism: Certhia brachydactyla. Proteins placed by automatic annotation (unreviewed entries).

Member: deoxyhypusine monooxygenase (EC 1.14.99.29). Genes: Dohh (CERBRA_R10473, A0A7L1WJU6)
  [eIF5A protein]-deoxyhypusine + AH2 + O2 = [eIF5A protein]-hypusine + A + H2O [RHEA:14101]

Pathway: eIF5A hypusination (protein modification) in Certhia brachydactyla.
